Biotin biosynthesis in Mycobacterium hiberniae

Class: Cofactor biosynthesis. Proteins placed by automatic annotation (unreviewed entries).

Sub-pathway: 7,8-diaminononanoate from 8-amino-7-oxononanoate (SAM route)
Step 1 of 1: adenosylmethionine--8-amino-7-oxononanoate transaminase (EC 2.6.1.62). Genes: bioA (MHIB_16210, A0A7I7X2X1)
  (8S)-8-amino-7-oxononanoate + S-adenosyl-L-methionine = S-adenosyl-4-methylsulfanyl-2-oxobutanoate + (7R,8S)-7,8-diammoniononanoate [RHEA:16861]

Sub-pathway: biotin from 7,8-diaminononanoate
Step 1 of 2: dethiobiotin synthase (EC 6.3.3.3). Genes: bioD (MHIB_16190, A0A7I7X377)
  (7R,8S)-7,8-diammoniononanoate + CO2 + ATP = (4R,5S)-dethiobiotin + ADP + phosphate + 3 H(+) [RHEA:15805]
Step 2 of 2: biotin synthase (EC 2.8.1.6). Genes: bioB (MHIB_16160, A0A7I7X4H3)
  (4R,5S)-dethiobiotin + (sulfur carrier)-SH + 2 reduced [2Fe-2S]-[ferredoxin] + 2 S-adenosyl-L-methionine = (sulfur carrier)-H + biotin + 2 5'-deoxyadenosine + 2 L-methionine + 2 oxidized [2Fe-2S]-[ferredoxin] [RHEA:22060]
